FMN biosynthesis in Erwinia tracheiphila

Class: Cofactor biosynthesis. Proteins placed by automatic annotation (unreviewed entries).

Sub-pathway: FMN from riboflavin (ATP route)
Step 1 of 1: riboflavin kinase (EC 2.7.1.26); FAD synthase (EC 2.7.7.2). Genes: SY86_13175 (A0A0M2KG38)
  riboflavin + ATP = FMN + ADP + H(+) [RHEA:14357]
  FMN + ATP + H(+) = FAD + diphosphate [RHEA:17237]
